Organism: Gossypium hirsutum
Source: MapMan bin assignment (PLAZA 5.0)

Genes assigned to this bin (2):
- Gohir.A01G182000
- Gohir.D01G173100

MapMan bin: RNA biosynthesis > RNA polymerase III-dependent transcription > TFIIIc transcription factor complex > component TFC2/YY1
Identifier: 15.4.4.2
Parent bin: RNA biosynthesis > RNA polymerase III-dependent transcription > TFIIIc transcription factor complex
